folate polyglutamylation II

Organism: Brassica oleracea var. capitata
Source: Boleracea_capitataCyc enzyme list, placed on PMN pathways by enzyme name (computationally predicted pathway/genome database)

Identifier: PWY-2161B-PMN
Pathway class: Folate Biosynthesis
Linked pathways: tetrahydrofolate biosynthesis II

Summary (from the reference record of this pathway):
General background: Folates represent key compounds involved in one-carbon metabolism including the biosynthesis of methionine, purines, thymidylate and panthotenate [PMID 11337394]. In general, tetrahydrofolates have a γ-linked polyglutamyl tail with up to seven residues linked to the first glutamate which are subject to ongoing synthesis and turnover [PMID 11960743]. The polyglutamyl tail has been discussed as critical pre-condition for enzyme activity; whereas in contrast to that most carriers prefer monoglutamates [PMID 11310973] About the pathway: There are two enzymes involved in this pathway, the folylpolyglutamate synthase that catalyzes the conversion of folates to polyglutamates and the γ-glutamyl hydrolase (also referred to as pteroyl-γ-glutamyl hydrolase that catalyzes the opposite reaction. Both folypolylglutamate synthase and γ-glutamyl hydrolase exist in Arabidopsis as small gene families. Three cDNA's encoded for folylpolyglutamate synthetase activity (FPGS) but did not exhibit any dihydrofolate synthetase activity (DHFS). The FPGS in generating the polyglutamylated isoforms prevent the transport of unconjugated tetrahydrofolates and process their cell-compartment-dependent biosynthesis [PMID 11752472]. The γ-glutamyl hydrolase has been shown to exist in Arabidopsis in a small family of genes that are tandemly arranged on chromosome 1. Two out of those three genes encoding for the hydrolase have been recombinant expressed and partially characterized in E. coli. They differ in terms of their cleavage pattern indicating that they may complement each other in hydrolyzing the polyglutamyl tail in vivo [PMID 15961386]. It is also interesting to notice the finding that folate deglutamylation may occur extracellularly in plants although the physiological meaning remains to be determined [PMID 8912628].

Steps:
1. a tetrahydrofolate + n-1 H2O => 5,6,7,8-tetrahydrofolate + n-1 L-glutamate (EC 3.4.19.9; RXN-3741)
   enzyme: Folatepolyglutamate(n), encoded by Bol027466, Bol027467
   follows step 2
2. a folylpolyglutamate(n) + L-glutamate + ATP => a folylpolyglutamate(n) + phosphate + ADP (EC 6.3.2.17; RXN-3742)
   enzyme: Tetrahydrofolate synthase, encoded by Bol045425, Bol015433, Bol043988, Bol024494, Bol034871, Bol023113, Bol023111

Genes (9): Bol027466, Bol027467, Bol045425, Bol015433, Bol043988, Bol024494, Bol034871, Bol023113, Bol023111
